Organism: Paenibacillus baekrokdamisoli. Proteins placed by automatic annotation (unreviewed entries).

Member: beta-ketoacyl-[acyl-carrier-protein] synthase III (EC 2.3.1.180); branched-chain beta-ketoacyl-[acyl-carrier-protein] synthase (EC 2.3.1.300). Genes: fabH (Back11_00500, A0A3G9IRW6), fabH (Back11_22560, A0A3G9J596)
  malonyl-[ACP] + acetyl-CoA + H(+) = 3-oxobutanoyl-[ACP] + CO2 + CoA [RHEA:12080]
  2-methylpropanoyl-CoA + malonyl-[ACP] + H(+) = 4-methyl-3-oxopentanoyl-[ACP] + CO2 + CoA [RHEA:42268]
  3-methylbutanoyl-CoA + malonyl-[ACP] + H(+) = 5-methyl-3-oxohexanoyl-[ACP] + CO2 + CoA [RHEA:42272]
  (2S)-2-methylbutanoyl-CoA + malonyl-[ACP] + H(+) = (4S)-4-methyl-3-oxohexanoyl-[ACP] + CO2 + CoA [RHEA:42276]
Member: 3-oxoacyl-[acyl-carrier-protein] reductase (EC 1.1.1.100). Genes: fabG_4 (Back11_22540, A0A3G9JD73)
  a (3R)-hydroxyacyl-[ACP] + NADP(+) = a 3-oxoacyl-[ACP] + NADPH + H(+) [RHEA:17397]
Member: trans-2-enoyl-CoA reductase (NAD(+)) (EC 1.3.1.44). Genes: fabV (Back11_45430, A0A3G9JGK9)
  a 2,3-saturated acyl-CoA + NAD(+) = a (2E)-enoyl-CoA + NADH + H(+) [RHEA:18177]
Member: beta-ketoacyl-[acyl-carrier-protein] synthase I (EC 2.3.1.41); beta-ketoacyl-[acyl-carrier-protein] synthase II (EC 2.3.1.179). Genes: Back11_11110 (A0A3G9IN86), fabF (Back11_22520, A0A3G9IPV8)
  a fatty acyl-[ACP] + malonyl-[ACP] + H(+) = a 3-oxoacyl-[ACP] + holo-[ACP] + CO2 [RHEA:22836]
  (9Z)-hexadecenoyl-[ACP] + malonyl-[ACP] + H(+) = 3-oxo-(11Z)-octadecenoyl-[ACP] + holo-[ACP] + CO2 [RHEA:55040]
Other members. Genes: accB (Back11_24580, A0A3G9J8D2), acpA (Back11_22530, A0A3G9JAP4)

Pathway: fatty acid biosynthesis (lipid metabolism) in Paenibacillus baekrokdamisoli.
